# Protein homeostasis > ubiquitin-proteasome system > 26S proteasome > 19S regulatory particle

Organism: Erigeron canadensis
Source: MapMan bin assignment (PLAZA 5.0)

Protein homeostasis > ubiquitin-proteasome system > 26S proteasome > 19S regulatory particle > ATPase components (10):
- ECA236G1221
- ECA248G2044
- ECA233G3726
- ECA234G0235
- ECA234G0737
- ECA247G0226
- ECA247G1326
- ECA247G1785
- ECA236G0481
- ECA240G4316

Protein homeostasis > ubiquitin-proteasome system > 26S proteasome > 19S regulatory particle > non-ATPase components (16):
- ECA240G1489
- ECA247G3847
- ECA246G0145
- ECA247G3632
- ECA234G2663
- ECA233G0877
- ECA233G1838
- ECA246G1445
- ECA233G5865
- ECA246G3931
- ECA232G1044
- ECA246G4453
- ECA233G6216
- ECA240G2349
- ECA233G2788
- ECA232G2465

Identifier: 19.2.5.2
Parent bin: Protein homeostasis > ubiquitin-proteasome system > 26S proteasome
Child terms with annotated genes: Protein homeostasis > ubiquitin-proteasome system > 26S proteasome > 19S regulatory particle > ATPase components (10); Protein homeostasis > ubiquitin-proteasome system > 26S proteasome > 19S regulatory particle > non-ATPase components (16)
